Isoleucine, leucine, valine biosynthesis in Propionimicrobium PCR01-08-3

Genome GCF_030286045.1 (Actinomycetota); 11 of 11 orthologous groups present.

- IlvA, Threonine deaminase (COG1171; EC 4.3.1.19): QQ658_RS02730 (WP_286026151.1, 414 aa), QQ658_RS13645 (WP_286025385.1, 398 aa)
  L-threonine = 2-oxobutanoate + NH4(+)
- IlvB, Acetolactate synthase large subunit (COG0028; EC 2.2.1.6): QQ658_RS04475 (WP_286026471.1, 582 aa), QQ658_RS12940 (WP_286025249.1, 573 aa)
  2 pyruvate + H(+) = (2S)-2-acetolactate + CO2
- IlvH, Acetolactate synthase small subunit (COG0440; EC 2.2.1.6): QQ658_RS04480 (WP_286026472.1, 174 aa)
  2 pyruvate + H(+) = (2S)-2-acetolactate + CO2
- IlvC, Ketol-acid reductoisomerase (COG0059; EC 1.1.1.86): QQ658_RS04485 (WP_286026473.1, 342 aa)
  (1) (2R)-2,3-dihydroxy-3-methylbutanoate + NADP(+) = (2S)-2-acetolactate + NADPH + H(+). (2) (2R,3R)-2,3-dihydroxy-3-methylpentanoate + NADP(+) = (S)-2-ethyl-2-hydroxy-3-oxobutanoate + NADPH + H(+)
- IlvD, Dihydroxyacid dehydratase (COG0129; EC 4.2.1.9): QQ658_RS06910 (WP_286026912.1, 657 aa), QQ658_RS12505 (WP_286025168.1, 615 aa)
  (2R)-2,3-dihydroxy-3-methylbutanoate = 3-methyl-2-oxobutanoate + H2O
- LeuA, Isopropylmalate synthase (COG0119; EC 2.3.3.13): QQ658_RS04530 (WP_286026481.1, 529 aa), QQ658_RS07915 (WP_286024335.1, 594 aa)
  3-methyl-2-oxobutanoate + acetyl-CoA + H2O = (2S)-2-isopropylmalate + CoA + H(+)
- LeuC, 3-isopropylmalate dehydratase large subunit (COG0065; EC 4.2.1.33): QQ658_RS04565 (WP_286026486.1, 465 aa)
  (2R,3S)-3-isopropylmalate = (2S)-2-isopropylmalate
- LeuD, 3-isopropylmalate dehydratase small subunit (COG0066; EC 4.2.1.33): QQ658_RS04570 (WP_286026487.1, 201 aa)
  (2R,3S)-3-isopropylmalate = (2S)-2-isopropylmalate
- IlvE, Branched-chain amino acid aminotransferase (COG0115; EC 2.6.1.42): QQ658_RS04525 (WP_286027027.1, 360 aa), QQ658_RS10255 (WP_286024756.1, 294 aa), QQ658_RS13440 (WP_286025345.1, 358 aa)
  L-leucine + 2-oxoglutarate = 4-methyl-2-oxopentanoate + L-glutamate
- AspB, Alanine aminotransferase (COG0436; EC 2.6.1.2): QQ658_RS06395 (WP_286026818.1, 410 aa), QQ658_RS08085 (WP_286024364.1, 410 aa), QQ658_RS09755 (WP_286024664.1, 368 aa), QQ658_RS13310 (WP_286025320.1, 230 aa)
  L-alanine + 2-oxoglutarate = pyruvate + L-glutamate
- TyrB, Aromatic amino acid transferase (COG1448; EC 2.6.1.57): QQ658_RS02010 (WP_286026016.1, 399 aa)
  an aromatic L-alpha-amino acid + 2-oxoglutarate = an aromatic oxo-acid + L-glutamate
